Path2Models BMID000000141115: Cysteine and methionine metabolism
Organism: Brugia malayi
24 reactions and 13 genes.
The model assigns no subsystems; reactions are grouped by the KEGG pathway of their KEGG reaction, so a group may be only a fragment of its pathway. Arrows are two-way because the pipeline did not curate directions.

- H2O + L-cystathionine dizwitterion <=> homocysteine zwitterion + L-serine in the intracellular. L-serine hydro-lyase (adding homocysteine; L-cystathionine-forming) (EC 4.2.1.22), encoded by Bm18034 [Bm1_32965]. KEGG R01290.
- S-adenosyl-L-homocysteine + H2O <=> homocysteine zwitterion + adenosine in the intracellular. S-Adenosyl-L-homocysteine hydrolase (EC 3.3.1.1), encoded by Bma-ahcy-1 [Bm1_48165]. KEGG R00192.
- H(+) + S-adenosyl-L-homocysteine + L-methionine zwitterion <=> homocysteine zwitterion + S-adenosyl-L-methionine in the intracellular. S-Adenosyl-L-methionine:L-homocysteine S-methyltransferase (EC 2.1.1.-, 2.1.1.10), encoded by Bm10931 [Bm1_40665]. KEGG R00650.
- H(+) + S-adenosyl-L-methionine <=> CO(2) + S-adenosylmethioninaminium in the intracellular. S-adenosyl-L-methionine carboxy-lyase [(5-deoxy-5-adenosyl)(3-aminopropyl)methylsulfonium-forming] (EC 4.1.1.50), encoded by Bma-smd-1 [Bm1_26830]. KEGG R00178.
- H(+) + spermidine(3+) + 5'-S-methyl-5'-thioadenosine <=> putrescine + S-adenosylmethioninaminium in the intracellular. S-adenosylmethioninamine:putrescine 3-aminopropyltransferase (EC 2.5.1.16), encoded by Bma-spds-1 [Bm1_44015]. KEGG R01920.
- H(+) + 5'-S-methyl-5'-thioadenosine + spermine(4+) <=> spermidine(3+) + S-adenosylmethioninaminium in the intracellular. S-adenosylmethioninamine:spermidine 3-aminopropyltransferase (EC 2.5.1.16, 2.5.1.22), encoded by Bma-spds-1 [Bm1_44015]. KEGG R02869.
- H2O + ATP + L-methionine zwitterion <=> diphosphate(3-) + S-adenosyl-L-methionine + phosphate in the intracellular. ATP:L-methionine S-adenosyltransferase (EC 2.5.1.6), encoded by Bm13857 [Bm1_09230]. KEGG R00177.
- L-methionine zwitterion + (6S)-5,6,7,8-tetrahydrofolate <=> homocysteine zwitterion + 5-methyltetrahydrofolate(2-) in the intracellular. 5-Methyltetrahydrofolate:L-homocysteine S-methyltransferase (EC 2.1.1.13, 2.1.1.14), encoded by Bm10931 [Bm1_40665]. KEGG R00946.
- homocysteine zwitterion + betaine <=> N,N-dimethylglycine zwitterion + L-methionine zwitterion in the intracellular. Trimethylaminoacetate:L-homosysteine S-methyltransferase (EC 2.1.1.5), encoded by Bm10931 [Bm1_40665]. KEGG R02821.
- 4-methylthio-2-oxobutanoate + L-glutamate <=> 2-oxoglutarate + L-methionine zwitterion in the intracellular. R07396 (EC 2.6.1.2, 2.6.1.42, 2.6.1.5, 2.6.1.57, 2.6.1.6, 2.6.1.73), encoded by Bma-tatn-1 [Bm1_31005]. KEGG R07396.
- 2-oxoglutarate + L-cysteate(1-) <=> 3-sulfonatopyruvate(2-) + L-glutamate in the intracellular. L-cysteate:2-oxoglutarate aminotransferase (EC 2.6.1.1), encoded by Bma-got-1.2 [Bm1_30820]. KEGG R02433.
- 2-oxoglutarate + 3-sulfino-L-alanine <=> 3-sulfinyl-pyruvate + L-glutamate in the intracellular. 3-sulfino-L-alanine:2-oxoglutarate aminotransferase (EC 2.6.1.-, 2.6.1.1), encoded by Bma-got-1.2 [Bm1_30820]. KEGG R02619.
- 2-oxoglutarate + L-cysteine zwitterion <=> 3-mercaptopyruvate + L-glutamate in the intracellular. L-Cysteine:2-oxoglutarate aminotransferase (EC 2.6.1.1, 2.6.1.3), encoded by Bma-got-1.2 [Bm1_30820]. KEGG R00895.
- pyruvate + trioxidosulfanidosulfate(1-) <=> 3-mercaptopyruvate + HSO(3)(-) in the intracellular. 3-Mercaptopyruvate:cyanide sulfurtransferase (EC 2.8.1.2), encoded by Bma-mpst-1 [Bm1_50925]. KEGG R03105.
- 2-oxoglutarate + L-cysteine zwitterion <=> 3-mercaptopyruvate + glutamate(1-) in the intracellular. L-cysteine:2-oxoglutarate aminotransferase (EC 2.6.1.1), encoded by Bma-got-1.2 [Bm1_30820]. KEGG R00896.
- H(+) + NADH(2-) + 3-mercaptopyruvate <=> NAD(+) + 3-Mercaptolactate in the intracellular. 3-Mercaptolactate:NAD+ oxidoreductase (EC 1.1.1.27), encoded by Bma-ldh-1 [Bm1_43730]. KEGG R03104.
- H2O + dioxygen + L-methionine zwitterion <=> NH4(+) + hydrogen peroxide + 4-methylthio-2-oxobutanoate in the intracellular. L-Methionine:oxygen oxidoreductase (deaminating) (EC 1.4.3.2), encoded by Bma-tatn-1 [Bm1_31005]. KEGG R00648.
- H(+) + 4-methylthio-2-oxobutanoate + formate <=> dioxygen + 1,2-dihydroxy-3-keto-5-methylthiopentene in the intracellular. 1,2-dihydroxy-5-(methylthio)pent-1-en-3-one:oxygen oxidoreductase (formate-forming) (EC 1.13.11.54), encoded by Bm5469 [Bm1_10660]. KEGG R07364.
- H(+) + dioxygen + 1,2-dihydroxy-3-keto-5-methylthiopentene <=> H(+) + 3-(methylthio)propionate + carbon monoxide(1+) + formate in the intracellular. 1,2-dihydroxy-5-(methylthio)pent-1-en-3-one:oxygen oxidoreductase (formate- and CO-forming) (EC 1.13.11.53), encoded by Bm5469 [Bm1_10660]. KEGG R07363.
- H2O + L-cystathionine dizwitterion <=> NH4(+) + 2-oxobutanoate + L-cysteine zwitterion in the intracellular. L-cystathionine cysteine-lyase (deaminating; 2-oxobutanoate-forming) (EC 4.4.1.1), encoded by Bm7629 [Bm1_05320]. KEGG R01001.
- H2O + L-cysteine zwitterion <=> H(+) + NH4(+) + pyruvate + hydrogen sulfide in the intracellular. L-Cysteine hydrogen-sulfide-lyase (deaminating; pyruvate-forming) (EC 4.1.99.1, 4.4.1.1, 4.4.1.8), encoded by Bm7629 [Bm1_05320]. KEGG R00782.
- H2O + L-cystine zwitterion <=> NH4(+) + pyruvate + 3-disulfanyl-L-alanine zwitterion in the intracellular. L-Cystine L-Cysteine-lyase (deaminating) (EC 4.4.1.1, 4.4.1.8), encoded by Bm7629 [Bm1_05320]. KEGG R02408.
- homocysteine zwitterion + 5-methyltetrahydropteroyltri-L-glutamate(4-) <=> tetrahydropteroyltri-L-glutamate(4-) + L-methionine zwitterion in the intracellular. 5-Methyltetrahydropteroyltri-L-glutamate:L-homocysteine S-methyltransferase (EC 2.1.1.14), encoded by Bm10931 [Bm1_40665]. KEGG R04405.
- adenine + S-methyl-5-thio-alpha-D-ribose 1-phosphate(2-) <=> 5'-S-methyl-5'-thioadenosine + phosphate in the intracellular. S-methyl-5'-thioadenosine:phosphate S-methyl-5-thio-alpha-D-ribosyl-transferase (EC 2.4.2.28), encoded by Bm1716 [Bm1_42810]. KEGG R01402.